Phosphatidylcholine biosynthesis in Fonsecaea monophora

Class: Phospholipid metabolism. Proteins placed by automatic annotation (unreviewed entries).

Member: phosphatidylethanolamine N-methyltransferase (EC 2.1.1.17). Genes: AYO21_03307 (A0A177FFE3)
  a 1,2-diacyl-sn-glycero-3-phosphoethanolamine + S-adenosyl-L-methionine = a 1,2-diacyl-sn-glycero-3-phospho-N-methylethanolamine + S-adenosyl-L-homocysteine + H(+) [RHEA:11164]
Member: phosphatidyl-N-methylethanolamine N-methyltransferase (EC 2.1.1.71). Genes: AYO21_08781 (A0A177F0J5)
  a 1,2-diacyl-sn-glycero-3-phospho-N-methylethanolamine + S-adenosyl-L-methionine = a 1,2-diacyl-sn-glycero-3-phospho-N,N-dimethylethanolamine + S-adenosyl-L-homocysteine + H(+) [RHEA:32735]
  a 1,2-diacyl-sn-glycero-3-phospho-N,N-dimethylethanolamine + S-adenosyl-L-methionine = a 1,2-diacyl-sn-glycero-3-phosphocholine + S-adenosyl-L-homocysteine + H(+) [RHEA:32739]
